CTP biosynthesis via salvage pathway in Borrelia turcica IST7

Class: Pyrimidine metabolism. Proteins placed by automatic annotation (unreviewed entries).

Sub-pathway: CTP from cytidine
Step 1 of 3: uridine/cytidine kinase (EC 2.7.1.48). Genes: udk (DB313_00085, A0A386PK73)
  uridine + ATP = UMP + ADP + H(+) [RHEA:16825]
  cytidine + ATP = CMP + ADP + H(+) [RHEA:24674]
